EMBL GEMs Citromicrobium bathyomarinum JL354: Transport
Organism: Citromicrobium bathyomarinum JL354
47 reactions and 19 genes.
The model file names no subsystems; reactions are grouped by the subsystem or pathway that their identifiers have in BiGG, VMH, KEGG or MetaCyc, so a group may be only a fragment of its pathway.

- H+ [extracellular space] + 2-Phosphoglycolate [extracellular space] <-> 2-Phosphoglycolate [cytosol] + H+ [cytosol]. 2 Phosphoglycolate transport inout via proton symport, no gene assigned.
- L Arabinitol [extracellular space] <-> L Arabinitol [cytosol]. L arabinitol transport via passive diffusion, no gene assigned.
- L-Arabinose [extracellular space] + H+ [extracellular space] <-> L-Arabinose [cytosol] + H+ [cytosol]. L-arabinose transport via proton symport, no gene assigned.
- L-Aspartate [extracellular space] + H+ [extracellular space] <-> L-Aspartate [cytosol] + H+ [cytosol]. L aspartate reversible transport via proton symport, encoded by MMEL_RS0105820.
- Cadmium [cytosol] + H+ [extracellular space] + Potassium [extracellular space] -> H+ [cytosol] + Potassium [cytosol] + Cadmium [extracellular space]. Cadminum transport out via antiport, encoded by MMEL_RS0113420.
- H+ [extracellular space] + L-Citrulline [extracellular space] <-> L-Citrulline [cytosol] + H+ [cytosol]. Citrulline reversible transport via proton symport, no gene assigned.
- Citrate [extracellular space] + H+ [extracellular space] + Nickel [extracellular space] -> Citrate [cytosol] + H+ [cytosol] + Nickel [cytosol]. Citrate transport in via Ni complex, no gene assigned.
- Citrate [extracellular space] + Co2+ [extracellular space] + H+ [extracellular space] -> Citrate [cytosol] + Co2+ [cytosol] + H+ [cytosol]. Citrate transport in via Co complex, no gene assigned.
- Cytosine [extracellular space] + H+ [extracellular space] -> Cytosine [cytosol] + H+ [cytosol]. Cytosine transport in via proton symport, no gene assigned.
- Cytidine [extracellular space] + H+ [extracellular space] -> Cytidine [cytosol] + H+ [cytosol]. Cytidine transport in via proton symport, encoded by MMEL_RS0101695.
- H+ [extracellular space] + Diacetyl [cytosol] -> H+ [cytosol] + Diacetyl [extracellular space]. Diacetyl transport out via proton antiport, no gene assigned.
- D-Alanine [extracellular space] + H+ [extracellular space] <-> D-Alanine [cytosol] + H+ [cytosol]. D-alanine transport via proton symport, encoded by MMEL_RS0101790.
- H+ [extracellular space] + Dextrin [extracellular space] -> H+ [cytosol] + Dextrin [cytosol]. Dextrin transport in via proton symport, no gene assigned.
- Dihydroxyacetone [extracellular space] <-> Dihydroxyacetone [cytosol]. Dihydroxyacetone transport via facilitated diffusion, no gene assigned.
- H+ [extracellular space] + D-Serine [extracellular space] <-> H+ [cytosol] + D-Serine [cytosol]. D-serine transport via proton symport, encoded by MMEL_RS0101790.
- ATP [cytosol] + H2O [cytosol] + Fe2+ [extracellular space] -> ADP [cytosol] + Fe2+ [cytosol] + H+ [cytosol] + Phosphate [cytosol]. Iron (II) transport via ABC system, encoded by obgE.
- Fe3+ [extracellular space] -> Fe3+ [cytosol]. Ferric iron uptake, plasma membrane, no gene assigned.
- Phosphoenolpyruvate [cytosol] + D-Fructose [extracellular space] -> D-Fructose 1-phosphate [cytosol] + Pyruvate [cytosol]. D-fructose transport via PEP:Pyr PTS, encoded by WP_010239561.1.
- D-Galacturonate [extracellular space] + H+ [extracellular space] <-> D-Galacturonate [cytosol] + H+ [cytosol]. D-galacturonate transport via proton symport, reversible, no gene assigned.
- D-Gluconate [extracellular space] + H+ [extracellular space] <-> D-Gluconate [cytosol] + H+ [cytosol]. D-gluconate transport via proton symport, reversible, no gene assigned.
- L-Glutamate [extracellular space] + H+ [extracellular space] <-> L-Glutamate [cytosol] + H+ [cytosol]. L glutamate transport via proton symport  reversible, encoded by MMEL_RS0105820.
- L-Glutamate [extracellular space] + Sodium [extracellular space] -> L-Glutamate [cytosol] + Sodium [cytosol]. Na+/glutamate symport, encoded by MMEL_RS0105820.
- Glycine betaine [extracellular space] + H+ [extracellular space] <-> Glycine betaine [cytosol] + H+ [cytosol]. Glycine betaine transport via proton symport, reversible, encoded by WP_010233940.1.
- Carbonic acid [extracellular space] <-> Carbonic acid [cytosol]. H2CO3TP, no gene assigned.
- H+ [periplasm] + Hexadecanoate (n-C16:0) [periplasm] -> H+ [cytosol] + Hexadecanoate (n-C16:0) [cytosol]. Hexadecanoate transport via proton symport, encoded by MMEL_RS0109880.
- H+ [extracellular space] + Inosine [extracellular space] -> H+ [cytosol] + Inosine [cytosol]. Inosine transport in via proton symport, no gene assigned.
- Potassium [extracellular space] -> Potassium [cytosol]. Potassium transport via uniport (facilitated diffusion), encoded by MMEL_RS0104375.
- L-Leucine [periplasm] + Sodium [periplasm] <-> L-Leucine [cytosol] + Sodium [cytosol]. L-leucine transport in via sodium symport, no gene assigned.
- L-Lactate [cytosol] + H+ [extracellular space] -> H+ [cytosol] + L-Lactate [extracellular space]. L LACt3, encoded by MMEL_RS0110990.
- ATP [cytosol] + H2O [cytosol] + Maltoheptaose [extracellular space] -> ADP [cytosol] + H+ [cytosol] + Maltoheptaose [cytosol] + Phosphate [cytosol]. MALTHPabc, no gene assigned.
- H+ [extracellular space] + D-Mannose 1-phosphate [extracellular space] <-> H+ [cytosol] + D-Mannose 1-phosphate [cytosol]. MAN1P transport inout via proton symport, no gene assigned.
- Magnesium [extracellular space] -> Magnesium [cytosol]. Magnesium transport in/out via permease (no H+), encoded by mgtE or MMEL_RS0105590.
- H+ [extracellular space] + Mn2+ [extracellular space] -> H+ [cytosol] + Mn2+ [cytosol]. Manganese transport in via proton symport, encoded by MMEL_RS0104215.
- Sodium [cytosol] + 2 H+ [extracellular space] -> 2 H+ [cytosol] + Sodium [extracellular space]. Sodium proton antiporter (H:NA is 2), encoded by nhaA.
- H+ [extracellular space] + Phenylacetic acid [extracellular space] <-> H+ [cytosol] + Phenylacetic acid [cytosol]. PACt2r, no gene assigned.
- ATP [cytosol] + H2O [cytosol] + Phosphate [extracellular space] -> ADP [cytosol] + H+ [cytosol] + 2 Phosphate [cytosol]. Phosphate transport via ABC system (EC 3.6.3.27), encoded by WP_029140471.1.
- H+ [extracellular space] + Sulfate [extracellular space] -> H+ [cytosol] + Sulfate [cytosol]. Sulfate transport in via proton symport, encoded by MMEL_RS0107305.
- Sulfur [extracellular space] <-> Sulfur [cytosol]. Sulfur diffusion, spontaneous (no gene).
- H+ [extracellular space] + Thymidine [extracellular space] -> H+ [cytosol] + Thymidine [cytosol]. Thymidine transport in via proton symport, encoded by MMEL_RS0101695.
- Phosphoenolpyruvate [cytosol] + Trehalose [extracellular space] -> Pyruvate [cytosol] + Alpha,alpha'-Trehalose 6-phosphate [cytosol]. Trehalose transport via PEP:Pyr PTS (EC 2.7.1.69), no gene assigned.
- H+ [extracellular space] + Urate [extracellular space] <-> H+ [cytosol] + Urate [cytosol]. Urate permease, no gene assigned.
- Citrate [extracellular space] + H+ [extracellular space] + Zinc [extracellular space] -> Citrate [cytosol] + H+ [cytosol] + Zinc [cytosol]. Citrate transport in via Zn complex, no gene assigned.
- Zinc [cytosol] + H+ [extracellular space] + Potassium [extracellular space] -> H+ [cytosol] + Potassium [cytosol] + Zinc [extracellular space]. Zinc transport out via antiport, encoded by MMEL_RS0113420.
- ATP [cytosol] + H2O [cytosol] + Cu2+ [extracellular space] -> ADP [cytosol] + Cu2+ [cytosol] + H+ [cytosol] + Phosphate [cytosol]. Copper transport via ABC system (EC 3.6.3.4), encoded by MMEL_RS0102800.
- ATP [cytosol] + Cu2+ [cytosol] + H2O [cytosol] -> ADP [cytosol] + H+ [cytosol] + Phosphate [cytosol] + Cu2+ [extracellular space]. Copper export via ATPase (EC 3.6.3.4), encoded by MMEL_RS0102800 or MMEL_RS0116150.
- Nitrate [cytosol] + H+ [extracellular space] -> H+ [cytosol] + Nitrate [extracellular space]. Nitrate transport in via proton symport, no gene assigned.
- Nitrite [cytosol] + Nitrate [extracellular space] -> Nitrate [cytosol] + Nitrite [extracellular space]. Nitrate transport in via nitrite antiport, encoded by MMEL_RS0107300.

Genes: MMEL_RS0105820, MMEL_RS0113420, MMEL_RS0102800, MMEL_RS0116150, MMEL_RS0101695, MMEL_RS0101790, obgE, WP_010239561.1, WP_010233940.1, MMEL_RS0109880, MMEL_RS0104375, MMEL_RS0110990, mgtE, MMEL_RS0105590, MMEL_RS0104215, nhaA, MMEL_RS0107300, WP_029140471.1, MMEL_RS0107305